EMBL GEMs Geoalkalibacter ferrihydriticus DSM 17813: Anaplerotic Reactions
Organism: Geoalkalibacter ferrihydriticus DSM 17813
5 reactions and 9 genes.
The model file names no subsystems; reactions are grouped by the subsystem or pathway that their identifiers have in BiGG, VMH, KEGG or MetaCyc, so a group may be only a fragment of its pathway.

1. Malic enzyme (NADP) (ME2), EC 1.1.1.40
   L-Malate + NADP+ → CO2 + NADPH + Pyruvate  (cytosol)
   Genes: WP_040100549.1

2. Inorganic diphosphatase (PPA), EC 3.6.1.1
   H2O + Diphosphate → H+ + 2 Phosphate  (cytosol)
   Genes: WP_040095365.1 or WP_040098224.1 or WP_074669461.1 or WP_082047749.1 or WP_082047834.1

3. Inorganic triphosphatase (PPA2), EC 3.6.1.25
   H2O + Inorganic triphosphate → H+ + Phosphate + Diphosphate  (cytosol)
   Genes: WP_040095365.1 or WP_040098224.1 or WP_082047834.1

4. Phosphoenolpyruvate carboxylase (PPC), EC 4.1.1.31
   CO2 + H2O + Phosphoenolpyruvate → H+ + Oxaloacetate + Phosphate  (cytosol)
   Genes: WP_040099892.1

5. Phosphoenolpyruvate carboxykinase (PPCK), EC 4.1.1.49
   ATP + Oxaloacetate → ADP + CO2 + Phosphoenolpyruvate  (cytosol)
   Genes: WP_040096209.1 or WP_040096211.1

Genes: WP_040100549.1, WP_040095365.1, WP_040098224.1, WP_074669461.1, WP_082047749.1, WP_082047834.1, WP_040099892.1, WP_040096209.1, WP_040096211.1